Organism: Pseudoleptotrichia goodfellowii JCM16774, genome GCF_007990505.1 (Fusobacteriota); 8 of 12 orthologous groups of one pathway present.

- AtpA, FoF1-type ATP synthase, alpha subunit (COG0056; EC 7.1.2.2): FVE72_RS04285 (WP_006807482.1, 501 aa)
  ATP + H2O + 4 H(+)(in) = ADP + phosphate + 5 H(+)(out)
- AtpD, FoF1-type ATP synthase, beta subunit (COG0055; EC 7.1.2.2): FVE72_RS04295 (WP_026737381.1, 465 aa)
  ATP + H2O + 4 H(+)(in) = ADP + phosphate + 5 H(+)(out)
- AtpG, FoF1-type ATP synthase, gamma subunit (COG0224; EC 7.1.2.2): FVE72_RS04290 (WP_051411740.1, 269 aa)
  ATP + H2O + 4 H(+)(in) = ADP + phosphate + 5 H(+)(out)
- AtpH, FoF1-type ATP synthase, delta subunit (COG0712; EC 7.1.2.2): FVE72_RS04280 (WP_006807465.1, 175 aa)
  ATP + H2O + 4 H(+)(in) = ADP + phosphate + 5 H(+)(out)
- AtpC, FoF1-type ATP synthase, epsilon subunit (COG0355; EC 7.1.2.2): FVE72_RS04300 (WP_026737382.1, 129 aa)
  ATP + H2O + 4 H(+)(in) = ADP + phosphate + 5 H(+)(out)
- AtpB, FoF1-type ATP synthase, membrane subunit a (COG0356; EC 7.1.2.2): FVE72_RS04265 (WP_026737380.1, 290 aa)
  ATP + H2O + 4 H(+)(in) = ADP + phosphate + 5 H(+)(out)
- AtpF, FoF1-type ATP synthase, membrane subunit b or b' (COG0711; EC 7.1.2.2): FVE72_RS04275 (WP_006807463.1, 164 aa)
  ATP + H2O + 4 H(+)(in) = ADP + phosphate + 5 H(+)(out)
- AtpE, FoF1-type ATP synthase, membrane subunit c/Archaeal/vacuolar-type H+-ATPase, subunit K (COG0636; EC 7.1.2.2): FVE72_RS04270 (WP_006807556.1, 78 aa)
  ATP + H2O + 4 H(+)(in) = ADP + phosphate + 5 H(+)(out)
Not found in this genome: AtpI (COG3312), AtpZ (COG5336), Atp1 (COG5756), AtpR (COG5757)

Pathway or system: FoF1-type ATP synthase.
